1-deoxy-D-xylulose 5-phosphate biosynthesis in Roseinatronobacter thiooxidans

Class: Metabolic intermediate biosynthesis. Proteins placed by automatic annotation (unreviewed entries).

Sub-pathway: 1-deoxy-D-xylulose 5-phosphate from D-glyceraldehyde 3-phosphate and pyruvate
Step 1 of 1: 1-deoxy-D-xylulose-5-phosphate synthase (EC 2.2.1.7). Genes: dxs (LY56_02797, A0A2W7PT92), dxs (LY56_01573, A0A2W7QVE6)
  D-glyceraldehyde 3-phosphate + pyruvate + H(+) = 1-deoxy-D-xylulose 5-phosphate + CO2 [RHEA:12605]
